Pentose phosphate pathway in Ehrlichia sennetsu str. Miyayama
Subsystem of KBase model GCF_000013165.1, a genome-scale metabolic model of Ehrlichia sennetsu str. Miyayama. It holds 6 reactions and 5 genes.
The model file names no subsystems; reactions are grouped by the subsystem or pathway that their identifiers have in BiGG, VMH, KEGG or MetaCyc, so a group may be only a fragment of its pathway.

reaction | equation | compartment | EC | gene rule | PMID
sedoheptulose-7-phosphate:D-glyceraldehyde-3-phosphate glyceronetransferase | Glyceraldehyde3-phosphate + Sedoheptulose7-phosphate ⇌ D-fructose-6-phosphate + D-Erythrose4-phosphate | cytosol | 2.2.1.2 | NSE_RS03100 | -
Sedoheptulose-7-phosphate:D-glyceraldehyde-3-phosphate glycolaldehyde transferase | Glyceraldehyde3-phosphate + Sedoheptulose7-phosphate ⇌ ribose-5-phosphate + D-Xylulose5-phosphate | cytosol | 2.2.1.1 | NSE_RS02860 | -
D-ribose-5-phosphate aldose-ketose-isomerase | ribose-5-phosphate ⇌ D-Ribulose5-phosphate | cytosol | 5.3.1.6 | NSE_RS00860 | -
D-Ribulose-5-phosphate 3-epimerase | D-Ribulose5-phosphate ⇌ D-Xylulose5-phosphate | cytosol | 5.1.3.1 | NSE_RS01395 | -
ATP:D-ribose-5-phosphate diphosphotransferase | ATP + ribose-5-phosphate ⇌ AMP + H+ + PRPP | cytosol | 2.7.6.1 | NSE_RS03320 | -
D-arabino-hex-3-ulose-6-phosphate formaldehyde-lyase (D-ribulose-5-phosphate-forming) | D-arabino-6-Phospho-hex-3-ulose → Formaldehyde + D-Ribulose5-phosphate | cytosol | 4.1.2.43 | - | -